One subsystem of EMBL GEMs Kurthia huakuii LAM0618, a genome-scale metabolic model of Kurthia huakuii LAM0618: 13 reactions and 8 genes.
The model file names no subsystems; reactions are grouped by the subsystem or pathway that their identifiers have in BiGG, VMH, KEGG or MetaCyc, so a group may be only a fragment of its pathway.

1. 3  nucleotidase  3  AMP, EC 3.1.3.6
   H2O + 3'-AMP -> Adenosine + Phosphate  (cytosol)
   Genes: WP_029499951.1

2. 3  nucleotidase  3  UMP, EC 3.1.3.6
   H2O + 3'-UMP -> Phosphate + Uridine  (cytosol)
   Genes: WP_029499951.1

3. 3  nucleotidase  3  cMP, EC 3.1.3.6
   H2O + 3'-cmp -> Cytidine + Phosphate  (cytosol)
   Genes: WP_029499951.1

4. 3  nucleotidase  guanosine 3  phosphate, EC 3.1.3.6
   H2O + 3'-GMP -> Guanosine + Phosphate  (cytosol)
   Genes: WP_029499951.1

5. Deoxycytidine kinase, EC 2.7.1.145, 2.7.1.213, 2.7.1.74
   ATP + Deoxycytidine -> ADP + DCMP + H+  (cytosol)
   Genes: WP_029501107.1

6. Deoxyinosine kinase
   ATP + Deoxyinosine -> ADP + DIMP  (cytosol)
   Genes: WP_029501108.1

7. NAD kinase  GTP, EC 2.7.1.23
   GTP + NAD+ -> GDP + H+ + NADP+  (cytosol)
   Genes: WP_029498041.1

8. NAD kinase  dATP, EC 2.7.1.23
   DATP + NAD+ -> DADP + H+ + NADP+  (cytosol)
   Genes: WP_029498041.1

9. NAD kinase  dGTP, EC 2.7.1.23
   DGTP + NAD+ -> DGDP + H+ + NADP+  (cytosol)
   Genes: WP_029498041.1

10. NAD kinase  dCTP, EC 2.7.1.23
   DCTP + NAD+ -> DCDP + H+ + NADP+  (cytosol)
   Genes: WP_029498041.1

11. NAD kinase  dTTP, EC 2.7.1.23
   DTTP + NAD+ -> DTDP + H+ + NADP+  (cytosol)
   Genes: WP_029498041.1

12. Phosphoribosylformylglycinamidine synthase, EC 6.3.5.3
   ATP + N2-Formyl-N1-(5-phospho-D-ribosyl)glycinamide + L-Glutamine + H2O -> ADP + 2-(Formamido)-N1-(5-phospho-D-ribosyl)acetamidine + L-Glutamate + 2 H+ + Phosphate  (cytosol)
   Genes: WP_029500768.1 and WP_029500769.1 and WP_029500770.1

13. Phosphoribosylaminoimidazole synthetase, EC 6.3.3.1
   ATP + 2-(Formamido)-N1-(5-phospho-D-ribosyl)acetamidine -> ADP + 5-amino-1-(5-phospho-D-ribosyl)imidazole + H+ + Phosphate  (cytosol)
   Genes: WP_029500772.1

Genes: WP_029499951.1, WP_029501107.1, WP_029501108.1, WP_029498041.1, WP_029500772.1, WP_029500768.1, WP_029500769.1, WP_029500770.1

Subsystem: Nucleotides and nucleic acids